Organism: Ectothiorhodospira marina. Proteins placed by automatic annotation (unreviewed entries).

Sub-pathway: (R)-pantoate from 3-methyl-2-oxobutanoate
Step 1 of 2: 3-methyl-2-oxobutanoate hydroxymethyltransferase (EC 2.1.2.11). Genes: panB (SAMN05444515_107135, A0A1H7LH83)
  (6R)-5,10-methylene-5,6,7,8-tetrahydrofolate + 3-methyl-2-oxobutanoate + H2O = 2-dehydropantoate + (6S)-5,6,7,8-tetrahydrofolate [RHEA:11824]

Sub-pathway: beta-alanine from L-aspartate
Step 1 of 1: aspartate 1-decarboxylase (EC 4.1.1.11). Genes: panD (SAMN05444515_107137, A0A1H7LH57)
  L-aspartate + H(+) = beta-alanine + CO2 [RHEA:19497]

Sub-pathway: (R)-pantothenate from (R)-pantoate and beta-alanine
Step 1 of 1: pantoate--beta-alanine ligase (AMP-forming) (EC 6.3.2.1). Genes: panC (SAMN05444515_107136, A0A1H7LH82)
  (R)-pantoate + beta-alanine + ATP = (R)-pantothenate + AMP + diphosphate + H(+) [RHEA:10912]

Pathway: (R)-pantothenate biosynthesis (cofactor biosynthesis) in Ectothiorhodospira marina.
